Fatty acid beta-oxidation in Afipia carboxidovorans OM5

Class: Lipid metabolism. Proteins placed by automatic annotation (unreviewed entries).

Member: long-chain-acyl-CoA dehydrogenase (EC 1.3.8.8); medium-chain acyl-CoA dehydrogenase (EC 1.3.8.7). Genes: fadE (OCA5_c27470, B6JCD7)
  a long-chain 2,3-saturated fatty acyl-CoA + oxidized [electron-transfer flavoprotein] + H(+) = a long-chain (2E)-enoyl-CoA + reduced [electron-transfer flavoprotein] [RHEA:17721]
  a medium-chain 2,3-saturated fatty acyl-CoA + oxidized [electron-transfer flavoprotein] + H(+) = a medium-chain (2E)-enoyl-CoA + reduced [electron-transfer flavoprotein] [RHEA:14477]
Member: 3-hydroxyacyl-CoA dehydrogenase (EC 1.1.1.35). Genes: fadJ (OCA5_c27450, B6JCD9)
  a (3S)-3-hydroxyacyl-CoA + NAD(+) = a 3-oxoacyl-CoA + NADH + H(+) [RHEA:22432]
